L-lysine biosynthesis via AAA pathway in Halorubrum vacuolatum

Class: Amino-acid biosynthesis. Proteins placed by automatic annotation (unreviewed entries).

Sub-pathway: L-lysine from L-alpha-aminoadipate (Thermus route)
Step 2 of 5: [amino-group carrier protein]-L-2-aminoadipate 6-kinase (EC 2.7.2.17); [amino-group carrier protein]-L-glutamate 6-kinase (EC 2.7.2.19). Genes: lysZ (SAMN06264855_11844, A0A238XIE5)
  [amino-group carrier protein]-C-terminal-N-(1,4-dicarboxybutan-1-yl)-L-glutamine + ATP = [amino-group carrier protein]-C-terminal-N-(1-carboxy-5-phosphooxy-5-oxopentan-1-yl)-L-glutamine + ADP [RHEA:41944]
  [amino-group carrier protein]-C-terminal-gamma-(L-glutamyl)-L-glutamate + ATP = [amino-group carrier protein]-C-terminal-gamma-(5-phospho-L-glutamyl)-L-glutamate + ADP [RHEA:52632]
Step 3 of 5: [amino-group carrier protein]-6-phospho-L-2-aminoadipate reductase (EC 1.2.1.103); [amino-group carrier protein]-5-phospho-L-glutamate reductase (EC 1.2.1.106). Genes: lysY (SAMN06264855_11843, A0A238XJJ2)
  [amino-group carrier protein]-C-terminal-N-(1-carboxy-5-oxopentan-1-yl)-L-glutamine + phosphate + NADP(+) = [amino-group carrier protein]-C-terminal-N-(1-carboxy-5-phosphooxy-5-oxopentan-1-yl)-L-glutamine + NADPH + H(+) [RHEA:41948]
  [amino-group carrier protein]-C-terminal-gamma-(L-glutamyl-5-semialdehyde)-L-glutamate + phosphate + NADP(+) = [amino-group carrier protein]-C-terminal-gamma-(5-phospho-L-glutamyl)-L-glutamate + NADPH + H(+) [RHEA:52668]
Step 4 of 5: [amino group carrier protein]-gamma-(L-lysyl)-L-glutamate aminotransferase (EC 2.6.1.118); [amino-group carrier protein]-gamma-(L-ornithyl)-L-glutamate aminotransferase (EC 2.6.1.124). Genes: lysJ (SAMN06264855_11845, A0A238XJM2)
  [amino-group carrier protein]-C-terminal-gamma-(L-lysyl)-L-glutamate + 2-oxoglutarate = [amino-group carrier protein]-C-terminal-N-(1-carboxy-5-oxopentan-1-yl)-L-glutamine + L-glutamate [RHEA:41952]
  [amino-group carrier protein]-C-terminal-gamma-(L-ornithyl)-L-glutamate + 2-oxoglutarate = [amino-group carrier protein]-C-terminal-gamma-(L-glutamyl-5-semialdehyde)-L-glutamate + L-glutamate [RHEA:52672]
Step 5 of 5: [amino group carrier protein]-lysine hydrolase (EC 3.5.1.130); [amino group carrier protein]-ornithine hydrolase (EC 3.5.1.132). Genes: lysK (SAMN06264855_11846, A0A238XJP7)
  [amino-group carrier protein]-C-terminal-gamma-(L-lysyl)-L-glutamate + H2O = [amino-group carrier protein]-C-terminal-L-glutamate + L-lysine [RHEA:48684]
  [amino-group carrier protein]-C-terminal-gamma-(L-ornithyl)-L-glutamate + H2O = [amino-group carrier protein]-C-terminal-L-glutamate + L-ornithine [RHEA:52676]
